Mucin type O-glycan biosynthesis - Caprimulgus europaeus (Eurasian nightjar)
KEGG pathway ceur00512
Organism: Caprimulgus europaeus (Eurasian nightjar)
Projected from a reference pathway through KEGG orthologs, so not all of it need apply to this organism.
Only part of this genome's gene assignments is listed here.
Class: Metabolism > Glycan biosynthesis and metabolism

O-glycan biosynthesis, mucin type core (module M00056, partly present)
1) [Protein]-L-serine + UDP-N-acetyl-D-galactosamine => Tn antigen. Reaction R05907.
2) Tn antigen => Thomsen-Friedenreich antigen. UDP-D-galactose + Tn antigen <=> UDP + Thomsen-Friedenreich antigen (R05908, EC 2.4.1.122). Catalysed by glycoprotein-N-acetylgalactosamine 3-beta-galactosyltransferase: C1GALT1 (306720853).
3) Thomsen-Friedenreich antigen => (Gal)1 (GalNAc)1 (GlcNAc)1 (Ser/Thr)1. UDP-N-acetyl-D-glucosamine + Thomsen-Friedenreich antigen <=> UDP + G00025 (R05912, EC 2.4.1.102). Catalysed by N-acetylglucosaminyltransferase 3, mucin type: GCNT3 (306719690); beta-1,6-N-acetylglucosaminyltransferase 4: GCNT4 (306731710).
4) From the product of step 1: Tn antigen => (GalNAc)1 (GlcNAc)1 (Ser/Thr)1. Reaction R05909.
5) (GalNAc)1 (GlcNAc)1 (Ser/Thr)1 => (GalNAc)1 (GlcNAc)2 (Ser/Thr)1. UDP-N-acetyl-D-glucosamine + G00028 <=> UDP + G00029 (R05915, EC 2.4.1.148). Catalysed by N-acetylglucosaminyltransferase 3, mucin type: GCNT3.
6) From the product of step 1: Tn antigen => (GalNAc)1 (GlcNAc)1 (Ser/Thr)1. Reaction R05910.

Further reactions
(GalNAc)1 (GlcNAc)1 (Ser/Thr)1 => (Gal)1 (GalNAc)1 (GlcNAc)1 (Ser/Thr)1. UDP-D-galactose + G00031 <=> UDP + G00032 (R07628, EC 2.4.1.-). Catalysed by beta-1,4-galactosyltransferase 5: B4GALT5 (306726455).
